Beta-carotene biosynthesis in Cytospora schulzeri

Class: Carotenoid biosynthesis. Proteins placed by automatic annotation (unreviewed entries).

Member: lycopene beta-cyclase (EC 5.5.1.19); 15-cis-phytoene synthase (EC 2.5.1.32). Genes: VMCG_02056 (A0A423X4S6)
  all-trans-lycopene = gamma-carotene [RHEA:32219]
  gamma-carotene = all-trans-beta-carotene [RHEA:32239]
  2 (2E,6E,10E)-geranylgeranyl diphosphate = 15-cis-phytoene + 2 diphosphate [RHEA:34475]
